Mitophagy - yeast - Coniophora puteana
KEGG pathway cput04139
Organism: Coniophora puteana (Eukaryotes > Fungi > Basidiomycetes > Agaricomycetes)
The steps and any description are KEGG's general ones. This genome's genes are matched to them by orthology.
Class: Cellular Processes > Transport and catabolism

Interactions and regulation (reference wiring, genes placed by orthology)
- Sirolimus (JAN/USAN/INN) is linked to CONPUDRAFT_83590 [MTOR] (relation type not given).
- CONPUDRAFT_83590 [MTOR] activates the complex of CONPUDRAFT_102069 [SNRPD3] + CONPUDRAFT_140506 [SIN3A]/CONPUDRAFT_96004 [SIN3A].
- CONPUDRAFT_103616 [SSK1] indirectly activates CONPUDRAFT_81034 [PBS2].
- CONPUDRAFT_81034 [PBS2] activates CONPUDRAFT_79347 [P38] by phosphorylation.
- CONPUDRAFT_79347 [P38] indirectly activates CONPUDRAFT_114752 [CSNK2A] group (CONPUDRAFT_114752 [CSNK2A], CONPUDRAFT_81212 [CSNK2A], CONPUDRAFT_81679 [CSNK2B], CONPUDRAFT_80378 [CSNK2B]).
- The complex of CONPUDRAFT_35676 [MDM34] + CONPUDRAFT_164829 [MDM10] + CONPUDRAFT_43687 [MMM1] activates CONPUDRAFT_85460 [DNM1L].
- CONPUDRAFT_85460 [DNM1L] activates CONPUDRAFT_138782 [ATG11].

Genes
- CONPUDRAFT_83590: atypical PIKK FRAP protein kinase [K07203; EC 2.7.11.1]
- CONPUDRAFT_102069: Sm-like ribonucleo protein [K11088]
- CONPUDRAFT_140506: hypothetical protein [K11644]
- CONPUDRAFT_96004: hypothetical protein [K11644]
- CONPUDRAFT_87681: ATP-dependent metallopeptidase Hfl [K08955; EC 3.4.24.-]
- CONPUDRAFT_82294: hypothetical protein [K02677; EC 2.7.11.13]
- CONPUDRAFT_52785: kinase-like protein [K08294; EC 2.7.12.2]
- CONPUDRAFT_103616: hypothetical protein [K11233]
- CONPUDRAFT_81034: kinase-like protein [K11227; EC 2.7.12.2]
- CONPUDRAFT_79347: mitogen activated protein kinase [K04441; EC 2.7.11.24]
- CONPUDRAFT_114752: Pkinase-domain-containing protein [K03097; EC 2.7.11.1]
- CONPUDRAFT_81212: kinase-like protein [K03097; EC 2.7.11.1]
- CONPUDRAFT_81679: hypothetical protein [K03115]
- CONPUDRAFT_80378: hypothetical protein [K03115]
- CONPUDRAFT_85460: hypothetical protein [K17065; EC 3.6.5.5]
- CONPUDRAFT_138782: hypothetical protein [K08330]
- CONPUDRAFT_35676: hypothetical protein [K17775]
- CONPUDRAFT_164829: hypothetical protein [K17774]
- CONPUDRAFT_43687: maintenance of mitochondrial morphology protein 1 [K17764]
- CONPUDRAFT_118008: autophagy-related protein 8 precursor [K08341]
- CONPUDRAFT_126204: kinase-like protein [K08269; EC 2.7.11.1]
- CONPUDRAFT_108015: SAICAR synthase-like protein [K00889; EC 2.7.1.68]
- CONPUDRAFT_136344: hypothetical protein [K17800]
- CONPUDRAFT_47783: LETM1-domain-containing protein [K17800]
- CONPUDRAFT_134628: cysteine proteinase [K11841; EC 3.4.19.12]
